Organism: Lachancea mirantina. Proteins placed by automatic annotation (unreviewed entries).

Sub-pathway: N-acetyl-alpha-D-glucosamine 1-phosphate from alpha-D-glucosamine 6-phosphate (route I)
Step 1 of 2: glucosamine-phosphate N-acetyltransferase (EC 2.3.1.4). Genes: LAMI_0G08658G (A0A1G4KA14)
  D-glucosamine 6-phosphate + acetyl-CoA = N-acetyl-D-glucosamine 6-phosphate + CoA + H(+) [RHEA:10292]
Step 2 of 2: phosphoacetylglucosamine mutase (EC 5.4.2.3). Genes: LAMI_0B08174G (A0A1G4IXU2)
  N-acetyl-alpha-D-glucosamine 1-phosphate = N-acetyl-D-glucosamine 6-phosphate [RHEA:23804]

Sub-pathway: alpha-D-glucosamine 6-phosphate from D-fructose 6-phosphate
Step 1 of 1: glutamine--fructose-6-phosphate transaminase (isomerizing) (EC 2.6.1.16). Genes: LAMI_0G04258G (A0A1G4K8G5)
  D-fructose 6-phosphate + L-glutamine = D-glucosamine 6-phosphate + L-glutamate [RHEA:13237]

Pathway: UDP-N-acetyl-alpha-D-glucosamine biosynthesis (nucleotide-sugar biosynthesis) in Lachancea mirantina.
